Vesicle trafficking > post-Golgi trafficking > vesicle tethering > RAB-GTPase activities > C-class RAB GTPase
Lactuca sativa, MapMan bin assignment (PLAZA 5.0)

Identifier: 22.3.4.1.3
Parent bin: Vesicle trafficking > post-Golgi trafficking > vesicle tethering > RAB-GTPase activities

Genes assigned to this bin (6):
Lsat_1_v5_gn_1_51321, Lsat_1_v5_gn_2_19161, Lsat_1_v5_gn_4_135940, Lsat_1_v5_gn_6_28421, Lsat_1_v5_gn_6_97301, Lsat_1_v5_gn_8_18500
